A KEGG organism pathway
Organism: Rhizobium lusitanum (Prokaryotes > Bacteria > Alphaproteobacteria > Rhizobium)
Genes are placed on KEGG's reference pathway by orthology. The organism may not use every step.

[Reaction sequence 1 (genes listed for only part of it)]
1. 6-Sulfo-beta-D-quinovose <=> 6-Deoxy-6-sulfo-D-fructose (R10765, EC 5.3.1.31). Catalysed by sulfoquinovose isomerase: HB780_18325.
2. 6-Deoxy-6-sulfo-D-fructose => 6-Deoxy-6-sulfo-D-fructose 1-phosphate. ATP + 6-Deoxy-6-sulfo-D-fructose <=> ADP + 6-Deoxy-6-sulfo-D-fructose 1-phosphate (R10970, EC 2.7.1.184). Catalysed by sulfofructose kinase: HB780_04340.
3. 6-Deoxy-6-sulfo-D-fructose 1-phosphate => (2S)-3-Sulfolactaldehyde. Reaction R10760. No gene is listed for this step.
4. (2S)-3-Sulfolactaldehyde => (2S)-2,3-Dihydroxypropane-1-sulfonate. Reaction R10719. No gene is listed for this step.

[Further reactions]
- UDP-glucose => UDP-6-sulfoquinovose. UDP-glucose + Sulfite <=> UDP-6-sulfoquinovose + H2O (R05775, EC 3.13.1.1). Catalysed by UDP-sulfoquinovose synthase: HB780_21130.
- (2R)-3-Sulfolactate <=> 3-Sulfopyruvate. (2R)-3-Sulfolactate + NAD+ <=> 3-Sulfopyruvate + NADH + H+ (R07136, EC 1.1.1.37). Catalysed by malate dehydrogenase: mdh (HB780_23815).
- Links (2R)-3-Sulfolactate and 3-Sulfopyruvate. (2R)-3-Sulfolactate + NADP+ <=> 3-Sulfopyruvate + NADPH + H+ (R07137, EC 1.1.1.338). Catalysed by (2R)-3-sulfolactate dehydrogenase (NADP+): HB780_24490.

Name of this pathway: Sulfoquinovose metabolism - Rhizobium lusitanum
KEGG pathway rls00566
